One subsystem of 701042.4 (emmamglass/ProbioticsAndWomensHealth), a genome-scale metabolic model of Mycobacterium marseillense: 13 reactions and 16 genes.
The model file names no subsystems; reactions are grouped by the subsystem or pathway that their identifiers have in BiGG, VMH, KEGG or MetaCyc, so a group may be only a fragment of its pathway.
Gene identifiers with a prefix, such as mmal:CKJ54_04310, appear to be sequence matches in KEGG and can belong to other species.

reaction | equation | compartment | EC | gene rule | PMID
Molybdenum Cofactor Biosynthesis Protein 1 | H2O + GTP => 8-amino-2,12,12-trihydroxy-4,4a,5a,6,9,10,11,11a,12,12a-decahydro-[1,3,2]dioxaphosphinino[4',5':5,6]pyrano[3,2-g]pteridine 2-oxide + PPi + H+ | cytosol | 4.1.99.18 | mmal:CKJ54_04310 or mtuh:I917_06110 or pgm:PGRAT_17940 | -
Gtp 8,9-Hydrolase | H2O + GTP => Formamidopyrimidine nucleoside triphosphate + H+ | cytosol | 3.5.4.16 | mmal:CKJ54_02200 or fnf:BSQ88_09570 | -
Formamidopyrimidine Nucleoside Triphosphate Amidohydrolase | H2O + Formamidopyrimidine nucleoside triphosphate <=> 2,5-Diaminopyrimidine nucleoside triphosphate + Formate + H+ | cytosol | 3.5.4.16 | mmal:CKJ54_02200 or fnf:BSQ88_09570 | -
2,5-Diaminopyrimidine Nucleoside Triphosphate Mutase | 2,5-Diaminopyrimidine nucleoside triphosphate <=> 2,5-Diamino-6-(5'-triphosphoryl-3',4'-trihydroxy-2'-oxopentyl)- amino-4-oxopyrimidine | cytosol | 3.5.4.16 | mmal:CKJ54_02200 or fnf:BSQ88_09570 | -
2-Amino-4-Hydroxy-6-(Erythro-1,2,3-Trihydroxypropyl) Dihydropteridine Triphosphate Hydrolase | 2,5-Diamino-6-(5'-triphosphoryl-3',4'-trihydroxy-2'-oxopentyl)- amino-4-oxopyrimidine => 7,8-Dihydroneopterin 3'-triphosphate + H2O | cytosol | 3.5.4.16 | mmal:CKJ54_02200 or fnf:BSQ88_09570 | -
2-Amino-4-Hydroxy-6-(Erythro-1,2,3-Trihydroxypropyl) Dihydropteridine Triphosphate Phosphohydrolase (Alkaline Optimum) | 3 H2O + 7,8-Dihydroneopterin 3'-triphosphate => 3 Phosphate + 2 H+ + Dihydroneopterin | cytosol | 3.1.3.1 | llm:llmg_1854 or bac:BamMC406_4384 | -
Dihydroneopterin Aldolase | Dihydroneopterin <=> Glycolaldehyde + 6-hydroxymethyl dihydropterin | cytosol | 4.1.2.25 | mmal:CKJ54_02210 | -
2-amino-4-hydroxy-6-hydroxymethyldihydropteridine diphosphokinase | 6-hydroxymethyl dihydropterin + ATP <=> 2-Amino-4-hydroxy-6-hydroxymethyl-7-8-dihydropteridinediphosphate + AMP + 2 H+ | cytosol | 2.7.6.3 | mmal:CKJ54_02215 | -
(2-amino-4-hydroxy-7,8-dihydropteridin-6-yl)methyl-diphosphate:4-aminobenzoate 2-amino-4-hydroxydihydropteridine-6-methenyltransferase | ABEE + 2-Amino-4-hydroxy-6-hydroxymethyl-7-8-dihydropteridinediphosphate => Dihydropteroate + PPi | cytosol | 2.5.1.15 | mmal:CKJ54_02205 or mmal:CKJ54_06130 | -
2-Amino-4-hydroxy-6-hydroxymethyl-7,8-dihydropteridine:4- | ABEE + 6-hydroxymethyl dihydropterin <=> H2O + Dihydropteroate | cytosol | 2.5.1.15 | mmal:CKJ54_02205 or mmal:CKJ54_06130 | -
7,8-dihydrofolate synthetase | ATP + L-Glutamate + Dihydropteroate => ADP + Phosphate + H+ + Dihydrofolate | cytosol | 6.3.2.12, 6.3.2.17 | mmal:CKJ54_07665 | -
Aminodeoxychorismate Synthase | L-Glutamine + Chorismate <=> L-Glutamate + ADC | cytosol | 2.6.1.85 | rha:RHA1_ro06665 or mmal:CKJ54_00075 or mmal:CKJ54_04955 | -
Aminodeoxychorismate Lyase | ADC => ABEE + Pyruvate + H+ | cytosol | 4.1.3.38 | mmal:CKJ54_03220 | -

Genes: mmal:CKJ54_04310, mtuh:I917_06110, pgm:PGRAT_17940, mmal:CKJ54_03220, mmal:CKJ54_02215, mmal:CKJ54_02200, fnf:BSQ88_09570, mmal:CKJ54_02210, mmal:CKJ54_02205, mmal:CKJ54_06130, llm:llmg_1854, bac:BamMC406_4384, mmal:CKJ54_07665, rha:RHA1_ro06665, mmal:CKJ54_00075, mmal:CKJ54_04955

Subsystem: Folate biosynthesis